A KEGG organism pathway
Organism: Mycolicibacterium crocinum (Prokaryotes > Bacteria > Actinomycetota > Mycolicibacterium)
The steps and any description are KEGG's general ones. This genome's genes are matched to them by orthology.

## Genes
MI149_24340: Ku protein [K10979]
MI149_24330: ATP-dependent DNA ligase [K01971; EC 6.5.1.1]

The pathway described above: Non-homologous end-joining - Mycolicibacterium crocinum
KEGG pathway mcro03450
Class: Genetic Information Processing > Replication and repair

Nonhomologous end joining (NHEJ) eliminates DNA double-strand breaks (DSBs) by direct ligation. NHEJ involves binding of the KU heterodimer to double-stranded DNA ends, recruitment of DNA-PKcs (MRX complex in yeast), processing of ends, and recruitment of the DNA ligase IV (LIG4)-XRCC4 complex, which brings about ligation. A recent study shows that bacteria accomplish NHEJ using just two proteins (Ku and DNA ligase), whereas eukaryotes require many factors. NHEJ repairs DSBs at all stages of the cell cycle, bringing about the ligation of two DNA DSBs without the need for sequence homology, and so is error-prone.
